Organism: Senna tora. Proteins placed by automatic annotation (unreviewed entries).

Member: gamma-glutamyltransferase (EC 2.3.2.2); glutathione gamma-glutamate hydrolase (EC 3.4.19.13). Genes: G2W53_009097 (A0A834WYC9)
  an N-terminal (5-L-glutamyl)-[peptide] + an alpha-amino acid = 5-L-glutamyl amino acid + an N-terminal L-alpha-aminoacyl-[peptide] [RHEA:23904]
  an S-substituted glutathione + H2O = an S-substituted L-cysteinylglycine + L-glutamate [RHEA:59468]
  glutathione + H2O = L-cysteinylglycine + L-glutamate [RHEA:28807]
Member: glutathione gamma-glutamate hydrolase (EC 3.4.19.13); gamma-glutamyltransferase (EC 2.3.2.2). Genes: G2W53_025192 (A0A834TES5)
  an S-substituted glutathione + H2O = an S-substituted L-cysteinylglycine + L-glutamate [RHEA:59468]
  an N-terminal (5-L-glutamyl)-[peptide] + an alpha-amino acid = 5-L-glutamyl amino acid + an N-terminal L-alpha-aminoacyl-[peptide] [RHEA:23904]
  glutathione + H2O = L-cysteinylglycine + L-glutamate [RHEA:28807]

Pathway: glutathione metabolism (sulfur metabolism) in Senna tora.
